Thiamine Metabolism (SMP0063677, PW064659)

Organism: Mus musculus
Category: Metabolite Pathway / Metabolic
Propagated by homology from PW000036

Summary:
Thiamine, (Vitamin B1), is a compound found in many different foods such as beans, seafood, meats and yogurt. It is usually maintained by the consumption of whole grains. It is an essential part of energy metabolism. This means that thiamine helps convert carbohydrates into energy. Eating carbohydrates increases the need for this vitamin, as your body can only store about 30mg at a time due to the vitamins short half-life. Thiamine was first synthesized in 1936, which was very helpful in researching its properties in relation to beriberi, a vitamin b1 deficiency. This deficiency has been observed mainly in countries where rice is the staple food. Thiamine metabolism begins in the extracellular space, being transported by a thiamine transporter into the cell. Once in the intracellular space, thiamine is converted into thiamine pyrophosphate through the enzyme thiamin pyrophosphate kinase 1. Thiamine pyrophosphate is then converted into thiamine triphosphate, again using the enzyme thiamin pyrophosphatekinase 1. After this, thiamine triphosphate uses thiamine-triphosphatase to revert to thiamine pyrophosphate, which undergoes a reaction using cancer-related nuceloside-triphosphatase to become thiamine monophosphate. This phosphorylated form is a metabolically active form of thiamine, as are the two other compounds, derivatives of thiamine, mentioned previously. The enzymes used in this pathway both stem from the upper small intestine. Thiamine is passed mainly through urine. It is a water-soluble vitamin, which means it dissolves in water and is carried to different parts of the body but is not stored in the body.

Reactions:
1. Transport: Thiamine [Extracellular Space] => Thiamine [Cytoplasm]; transporter: Folate transporter 1 (Slc19a1)
2. Adenosine triphosphate + Thiamine => Adenosine monophosphate + Thiamine pyrophosphate; catalyst: Thiamin pyrophosphokinase (Tpk1); EC 2.7.6.2; in Cytoplasm
3. Thiamine pyrophosphate + Adenosine triphosphate => Thiamine triphosphate + Adenosine diphosphate; catalyst: Thiamin pyrophosphokinase (Tpk1); EC 2.7.6.2; in Cytoplasm
4. Water + Thiamine triphosphate => Thiamine pyrophosphate + Phosphate; catalyst: Thiamine-triphosphatase (Thtpa); EC 3.6.1.28; in Cytoplasm
5. Water + Thiamine pyrophosphate <=> Thiamine monophosphate + Phosphate; catalyst: Cancer-related nucleoside-triphosphatase homolog (Ntpcr); EC 3.6.1.15; in Cytoplasm

Proteins:
Folate transporter 1 (Slc19a1, P41438); Cancer-related nucleoside-triphosphatase homolog (Ntpcr, Q9CQA9); Thiamin pyrophosphokinase 1 (Tpk1, Q9R0M5); Thiamine-triphosphatase (Thtpa, Q8JZL3)

Metabolites:
Adenosine diphosphate; Adenosine monophosphate; Adenosine triphosphate; Phosphate; Thiamine; Thiamine monophosphate; Thiamine pyrophosphate; Thiamine triphosphate; Water

References:
PMID 10567383, PMID 16141072, PMID 15489334, PMID 21183079, PMID 11386850, PMID 11592824